Organism: Brassica rapa
Source: MapMan bin assignment (PLAZA 5.0)

Biosynthesis (27):
BraA09t40604Z, BraA02t07972Z, BraA10t43628Z, BraA03t13772Z, BraA07t29976Z, BraA02t09061Z, BraA10t42485Z, BraA02t06976Z, BraA03t09944Z, BraSC36t46051Z, BraA09t39957Z, BraA01t02235Z, BraA01t01588Z, BraA09t40434Z, BraA03t14795Z, BraA01t00991Z, BraA10t44156Z, BraA10t43245Z, BraA03t14213Z, BraA07t31571Z, BraA01t01811Z, BraA03t14640Z, BraA07t30109Z, BraA03t10547Z, BraA06t23759Z,
BraA08t35624Z, BraA03t13923Z

Catabolism (18):
BraA01t00176Z, BraA01t01362Z, BraA01t02603Z, BraA01t03204Z, BraA02t05192Z, BraA02t07845Z, BraA03t09562Z, BraA03t09952Z, BraA03t12143Z, BraA03t12500Z, BraA03t14457Z, BraA06t24690Z, BraA07t29675Z, BraA08t32717Z, BraA08t33573Z, BraA09t37665Z, BraA10t42578Z, BraSC36t46040Z

Homeostasis (8):
BraA01t00933Z, BraA01t03409Z, BraA03t11203Z, BraA03t14169Z, BraA05t19989Z, BraA06t25439Z, BraA06t26504Z, BraA09t37614Z

MapMan bin: Coenzyme metabolism > chlorophyll metabolism
Identifier: 7.13
Parent bin: Coenzyme metabolism
Child terms with annotated genes: Coenzyme metabolism > chlorophyll metabolism > chlorophyll biosynthesis (27); Coenzyme metabolism > chlorophyll metabolism > chlorophyll catabolism (18); Coenzyme metabolism > chlorophyll metabolism > chlorophyll homeostasis (8)
